L-arginine biosynthesis in Pseudomonas moraviensis

Class: Amino-acid biosynthesis. Proteins placed by automatic annotation (unreviewed entries).

Sub-pathway: N(2)-acetyl-L-ornithine from L-glutamate
Step 1 of 4: amino-acid N-acetyltransferase (EC 2.3.1.1). Genes: argA (CKQ80_15220, A0A2A2PN06)
  L-glutamate + acetyl-CoA = N-acetyl-L-glutamate + CoA + H(+) [RHEA:24292]
Step 1 of 4: amino-acid N-acetyltransferase (EC 2.3.1.1); glutamate N-acetyltransferase (EC 2.3.1.35). Genes: argJ (CKQ80_20620, A0A2A2PQ77)
  L-glutamate + acetyl-CoA = N-acetyl-L-glutamate + CoA + H(+) [RHEA:24292]
  N(2)-acetyl-L-ornithine + L-glutamate = N-acetyl-L-glutamate + L-ornithine [RHEA:15349]
Step 2 of 4: acetylglutamate kinase (EC 2.7.2.8). Genes: argB (CKQ80_14620, A0A2A2PM35)
  N-acetyl-L-glutamate + ATP = N-acetyl-L-glutamyl 5-phosphate + ADP [RHEA:14629]
Step 3 of 4: N-acetyl-gamma-glutamyl-phosphate reductase (EC 1.2.1.38). Genes: argC (CKQ80_00225, A0A2A2PEL2), argC (CKQ80_16780, A0A2A2PNU3)
  N-acetyl-L-glutamate 5-semialdehyde + phosphate + NADP(+) = N-acetyl-L-glutamyl 5-phosphate + NADPH + H(+) [RHEA:21588]
Step 4 of 4: acetylornithine transaminase (EC 2.6.1.11). Genes: argD (CKQ80_19585, A0A2A2PPL8), argD (CKQ80_21365, A0A2A2PQK2)
  N(2)-acetyl-L-ornithine + 2-oxoglutarate = N-acetyl-L-glutamate 5-semialdehyde + L-glutamate [RHEA:18049]

Sub-pathway: carbamoyl phosphate from bicarbonate
Step 1 of 1: carbamoyl-phosphate synthase (glutamine-hydrolyzing) (EC 6.3.5.5). Genes: carA (CKQ80_09870, A0A2A2PJ15)
  hydrogencarbonate + L-glutamine + 2 ATP + H2O = carbamoyl phosphate + L-glutamate + 2 ADP + phosphate + 2 H(+) [RHEA:18633]
  L-glutamine + H2O = L-glutamate + NH4(+) [RHEA:15889]
Step 1 of 1: carbamoyl-phosphate synthase (glutamine-hydrolyzing) (EC 6.3.5.5); carbamoyl-phosphate synthase (ammonia) (EC 6.3.4.16). Genes: carB (CKQ80_09865, A0A2A2PJ47)
  hydrogencarbonate + L-glutamine + 2 ATP + H2O = carbamoyl phosphate + L-glutamate + 2 ADP + phosphate + 2 H(+) [RHEA:18633]
  hydrogencarbonate + NH4(+) + 2 ATP = carbamoyl phosphate + 2 ADP + phosphate + 2 H(+) [RHEA:18029]

Sub-pathway: L-arginine from L-ornithine and carbamoyl phosphate
Step 2 of 3: argininosuccinate synthase (EC 6.3.4.5). Genes: argG (CKQ80_20155, A0A2A2PPY8)
  L-citrulline + L-aspartate + ATP = 2-(N(omega)-L-arginino)succinate + AMP + diphosphate + H(+) [RHEA:10932]
Step 3 of 3: argininosuccinate lyase (EC 4.3.2.1). Genes: argH (CKQ80_14865, A0A2A2PM40)
  2-(N(omega)-L-arginino)succinate = fumarate + L-arginine [RHEA:24020]
